Organism: Tieghemostelium lacteum. Proteins placed by automatic annotation (unreviewed entries).

Member: deoxyhypusine monooxygenase (EC 1.14.99.29). Genes: DLAC_03459 (A0A152A213)
  [eIF5A protein]-deoxyhypusine + AH2 + O2 = [eIF5A protein]-hypusine + A + H2O [RHEA:14101]

Pathway: eIF5A hypusination (protein modification) in Tieghemostelium lacteum.
